Organism: Pandoraea faecigallinarum. Proteins placed by automatic annotation (unreviewed entries).

Sub-pathway: FMN from riboflavin (ATP route)
Step 1 of 1: riboflavin kinase (EC 2.7.1.26); FAD synthase (EC 2.7.7.2). Genes: AB870_06270 (A0A0H3WQE3)
  riboflavin + ATP = FMN + ADP + H(+) [RHEA:14357]
  FMN + ATP + H(+) = FAD + diphosphate [RHEA:17237]

Pathway: FMN biosynthesis (cofactor biosynthesis) in Pandoraea faecigallinarum.
